RNA processing > pre-RNA splicing > U2-type-intron-specific major spliceosome > U5 small nuclear ribonucleoprotein particle (snRNP) > protein factor (SNU114/U5-116kDa)
Glycine max, MapMan bin assignment (MapMan store resource 533)

Identifier: 16.1.1.4.2
Parent bin: RNA processing > pre-RNA splicing > U2-type-intron-specific major spliceosome > U5 small nuclear ribonucleoprotein particle (snRNP)

Genes assigned to this bin (2):
- LOC100782529 (110 kDa U5 small nuclear ribonucleoprotein component CLO)
- LOC100783191 (110 kDa U5 small nuclear ribonucleoprotein component CLO)
